A KEGG organism pathway
Organism: Staphylococcus arlettae (Prokaryotes > Bacteria > Bacilli > Staphylococcus)
Projected from a reference pathway through KEGG orthologs, so not all of it need apply to this organism.

Reactions
beta-D-Glucuronoside => D-Glucuronate. H2O + beta-D-Glucuronoside <=> D-Glucuronate + Alcohol (R01478, EC 3.2.1.31). Catalysed by beta-glucuronidase: uidA (SAP2_05170).
Xylitol <=> D-Xylulose. Xylitol + NAD+ <=> D-Xylulose + NADH + H+ (R01896, EC 1.1.1.14). Catalysed by L-iditol 2-dehydrogenase: SAP2_20080, SAP2_20100.
D-Xylulose <=> D-Xylulose 5-phosphate. ATP + D-Xylulose <=> ADP + D-Xylulose 5-phosphate (R01639, EC 2.7.1.17). Catalysed by xylulokinase: xylB_1 (SAP2_03620), xylB_2 (SAP2_24200).
D-Glucose 1-phosphate => UDP-glucose. UTP + D-Glucose 1-phosphate <=> Diphosphate + UDP-glucose (R00289, EC 2.7.7.9). Catalysed by UTP--glucose-1-phosphate uridylyltransferase: gtaB_1 (SAP2_00520), gtaB_2 (SAP2_20750).
D-Glucuronate <=> D-Fructuronate (R01482, EC 5.3.1.12). Catalysed by glucuronate isomerase: uxaC (SAP2_22430).
D-Mannonate <=> 2-Dehydro-3-deoxy-D-gluconate. D-Mannonate <=> 2-Dehydro-3-deoxy-D-gluconate + H2O (R05606, EC 4.2.1.8). Catalysed by mannonate dehydratase: uxuA (SAP2_22420).
D-Galacturonate <=> D-Tagaturonate (R01983, EC 5.3.1.12). Catalysed by glucuronate isomerase: uxaC.
D-Xylose <=> D-Xylulose (R01432, EC 5.3.1.5). Catalysed by xylose isomerase: SAP2_24180, SAP2_24190.
D-Ribulose 5-phosphate <=> D-Xylulose 5-phosphate (R01529, EC 5.1.3.1). Catalysed by ribulose-phosphate 3-epimerase: SAP2_16250.
D-Ribitol 5-phosphate <=> D-Ribulose 5-phosphate. D-Ribitol 5-phosphate + NADP+ <=> D-Ribulose 5-phosphate + NADPH + H+ (R01525, EC 1.1.1.405). Catalysed by ribitol-5-phosphate 2-dehydrogenase (NADP+): tarJ (SAP2_04710), tdh (SAP2_22340).
D-Ribulose <=> D-Ribulose 5-phosphate. ATP + D-Ribulose <=> ADP + D-Ribulose 5-phosphate (R01526, EC 2.7.1.16). Catalysed by L-ribulokinase: araB_2 (SAP2_22330).
L-Arabinose <=> L-Ribulose (R01761, EC 5.3.1.4). Catalysed by L-arabinose isomerase: araA (SAP2_03300).
L-Ribulose <=> L-Ribulose 5-phosphate. ATP + L-Ribulose <=> ADP + L-Ribulose 5-phosphate (R02439, EC 2.7.1.16). Catalysed by L-ribulokinase: araB_2.
L-Ribulose 5-phosphate <=> D-Xylulose 5-phosphate (R05850, EC 5.1.3.4). Catalysed by L-ribulose-5-phosphate 4-epimerase: araD2 (SAP2_03290).
D-Ribitol 5-phosphate <=> CDP-ribitol. CTP + D-Ribitol 5-phosphate <=> Diphosphate + CDP-ribitol (R02921, EC 2.7.7.40). Catalysed by D-ribitol-5-phosphate cytidylyltransferase: tarI (SAP2_04700).

The pathway described above: Pentose and glucuronate interconversions - Staphylococcus arlettae
KEGG pathway sarl00040
Class: Metabolism > Carbohydrate metabolism
